Organism: Aliiroseovarius halocynthiae. Proteins placed by automatic annotation (unreviewed entries).

Member: anhydro-N-acetylmuramic acid kinase (EC 2.7.1.170). Genes: anmK (FIL88_07690, A0A545SWS6)
  1,6-anhydro-N-acetyl-beta-muramate + ATP + H2O = N-acetyl-D-muramate 6-phosphate + ADP + H(+) [RHEA:24952]

Pathway: 1,6-anhydro-N-acetylmuramate degradation (amino-sugar metabolism) in Aliiroseovarius halocynthiae.
